KBase model GCF_000196855.1: Transport, Inner Membrane
Organism: Leuconostoc gasicomitatum LMG 18811
33 reactions and 48 genes.
The model file names no subsystems; reactions are grouped by the subsystem or pathway that their identifiers have in BiGG, VMH, KEGG or MetaCyc, so a group may be only a fragment of its pathway.

1. D-glucosamine transport via PEP:Pyr PTS (rxn05569_c0)
   Phosphoenolpyruvate [cytosol] + GLUM [extracellular space] <=> Pyruvate [cytosol] + D-Glucosamine phosphate [cytosol]
   Genes: ptsP

2. D-fructose transport via PEP:Pyr PTS (rxn05560_c0)
   Phosphoenolpyruvate [cytosol] + D-Fructose [extracellular space] <=> Pyruvate [cytosol] + D-fructose-1-phosphate [cytosol]
   Genes: LEGAS_RS03475 and ptsP

3. mannitol transport via PEP:Pyr PTS (rxn05617_c0)
   Phosphoenolpyruvate [cytosol] + D-Mannitol [extracellular space] <=> Pyruvate [cytosol] + D-mannitol-1-phosphate [cytosol]
   Genes: ptsP

4. maltose transport via PEP:Pyr PTS (rxn05607_c0)
   Phosphoenolpyruvate [cytosol] + Maltose [extracellular space] <=> Pyruvate [cytosol] + maltose-6-phosphate [cytosol]
   Genes: ptsP

5. sucrose transport via PEP:Pyr PTS (rxn05655_c0)
   Phosphoenolpyruvate [cytosol] + Sucrose [extracellular space] <=> Pyruvate [cytosol] + 6-Phosphosucrose [cytosol]
   Genes: LEGAS_RS00170 and LEGAS_RS03885 and ptsP

6. Galactitol transport via PEP:Pyr PTS (rxn05567_c0)
   Phosphoenolpyruvate [cytosol] + Dulcose [extracellular space] <=> Pyruvate [cytosol] + Galactitol 1-phosphate [cytosol]
   Genes: ptsP

7. N-Acetyl-D-glucosamine transport via PEP:Pyr PTS (rxn05485_c0)
   Phosphoenolpyruvate [cytosol] + N-Acetyl-D-glucosamine [extracellular space] <=> Pyruvate [cytosol] + N-Acetyl-D-glucosamine 6-phosphate [cytosol]
   Genes: ptsP

8. arbutin transport via PEP:Pyr PTS (rxn05501_c0)
   Phosphoenolpyruvate [cytosol] + Ursin [extracellular space] <=> Pyruvate [cytosol] + Arbutin-6P [cytosol]
   Genes: LEGAS_RS00750 and ptsP and LEGAS_RS00180

9. D-sorbitol transport via PEP:Pyr PTS (rxn10184_c0)
   Phosphoenolpyruvate [cytosol] + Sorbitol [extracellular space] <=> Pyruvate [cytosol] + Sorbitol 6-phosphate [cytosol]
   Genes: ptsP

10. D-mannose transport via PEP:Pyr PTS (rxn05610_c0)
   Phosphoenolpyruvate [cytosol] + D-Mannose [extracellular space] <=> Pyruvate [cytosol] + D-mannose-6-phosphate [cytosol]
   Genes: LEGAS_RS02075 or (ptsP and LEGAS_RS02070 and LEGAS_RS02065)

11. D-glucose transport via PEP:Pyr PTS (rxn05226_c0)
   D-Glucose [extracellular space] + Phosphoenolpyruvate [cytosol] <=> Pyruvate [cytosol] + D-glucose-6-phosphate [cytosol]
   Genes: ptsP

12. trehalose transport via PEP:Pyr PTS (rxn02005_c0)
   Phosphoenolpyruvate [cytosol] + TRHL [extracellular space] <=> Pyruvate [cytosol] + Trehalose 6-phosphate [cytosol]
   Genes: LEGAS_RS01605 and ptsP

13. ATP phosphohydrolase (glycerol-3-phosphate-importing) (rxn05158_c0), EC 3.6.3.20, 7.6.2.j
   H2O [cytosol] + ATP [cytosol] + Glycerol-3-phosphate [extracellular space] => ADP [cytosol] + Phosphate [cytosol] + H+ [cytosol] + Glycerol-3-phosphate [cytosol]
   Genes: (LEGAS_RS00685 and LEGAS_RS05250) or LEGAS_RS00680 or LEGAS_RS00675

14. L-arabinose transport via proton symport (rxn05500_c0)
   H+ [extracellular space] + L-Arabinose [extracellular space] <=> H+ [cytosol] + L-Arabinose [cytosol]
   Genes: LEGAS_RS01335

15. D-gluconate transport via proton symport, reversible (rxn05571_c0)
   H+ [extracellular space] + GLCN [extracellular space] <=> H+ [cytosol] + GLCN [cytosol]
   Genes: LEGAS_RS05025 and LEGAS_RS06650

16. arginine/ornithine antiporter (rxn10131_c0)
   L-Arginine [extracellular space] + Ornithine [cytosol] <=> L-Arginine [cytosol] + Ornithine [extracellular space]
   Genes: LEGAS_RS08215 and LEGAS_RS03310

17. nonpolar-amino-acid-transporting ATPase (rxn05219_c0), EC 3.6.3.22
   H2O [cytosol] + ATP [cytosol] + L-Methionine [extracellular space] => ADP [cytosol] + Phosphate [cytosol] + L-Methionine [cytosol] + H+ [cytosol]
   Genes: LEGAS_RS02415 and LEGAS_RS00160 and LEGAS_RS02395 and LEGAS_RS02410

18. spermidine transport via ABC system (rxn05175_c0), EC 3.6.3.31
   H2O [cytosol] + ATP [cytosol] + Spermidine [extracellular space] => ADP [cytosol] + Phosphate [cytosol] + H+ [cytosol] + Spermidine [cytosol]
   Genes: LEGAS_RS08655 and LEGAS_RS08670 and LEGAS_RS08660 and LEGAS_RS08665

19. D-xylose transport in via proton symport (rxn05671_c0)
   H+ [extracellular space] + Xylose [extracellular space] <=> H+ [cytosol] + Xylose [cytosol]
   Genes: LEGAS_RS01335 or (LEGAS_RS00915 and LEGAS_RS09115) or LEGAS_RS05270

20. D-methionine transport via ABC system (rxn05183_c0), EC 7.4.2.j
   H2O [cytosol] + ATP [cytosol] + D-Methionine [extracellular space] => ADP [cytosol] + Phosphate [cytosol] + H+ [cytosol] + D-Methionine [cytosol]
   Genes: LEGAS_RS02395 and LEGAS_RS00160 and LEGAS_RS02415 and LEGAS_RS02410

21. putrescine transport via ABC system (rxn05163_c0), EC 3.6.3.31
   H2O [cytosol] + ATP [cytosol] + Putrescine [extracellular space] => ADP [cytosol] + Phosphate [cytosol] + H+ [cytosol] + Putrescine [cytosol]
   Genes: LEGAS_RS08655 and LEGAS_RS08670 and LEGAS_RS08660 and LEGAS_RS08665

22. L-arabinose transport via ABC system (rxn05173_c0)
   H2O [cytosol] + ATP [cytosol] + L-Arabinose [extracellular space] => ADP [cytosol] + Phosphate [cytosol] + H+ [cytosol] + L-Arabinose [cytosol]
   Genes: LEGAS_RS05745 and LEGAS_RS05265

23. ATP phosphohydrolase (disaccharide-importing) (rxn05608_c0), EC 3.6.3.18
   H2O [cytosol] + ATP [cytosol] + Amylotriose [extracellular space] => ADP [cytosol] + Phosphate [cytosol] + H+ [cytosol] + Amylotriose [cytosol]
   Genes: LEGAS_RS05735 and LEGAS_RS05740 and LEGAS_RS05730 and LEGAS_RS05265

24. D-galactose transport in via proton symport (rxn05566_c0)
   H+ [extracellular space] + Galactose [extracellular space] <=> H+ [cytosol] + Galactose [cytosol]
   Genes: LEGAS_RS01335

25. Maltose-ABC transport (rxn05170_c0), EC 3.6.3.18, 3.6.3.19, 3.A.1.1.-
   H2O [cytosol] + ATP [cytosol] + Maltose [extracellular space] => ADP [cytosol] + Phosphate [cytosol] + H+ [cytosol] + Maltose [cytosol]
   Genes: LEGAS_RS05265 or (LEGAS_RS05745 and LEGAS_RS05265) or (LEGAS_RS05740 and LEGAS_RS05730 and LEGAS_RS05735)

26. Glycine betaine transport via ABC system (rxn05181_c0), EC 3.A.1.12.-
   H2O [cytosol] + ATP [cytosol] + BET [extracellular space] => ADP [cytosol] + Phosphate [cytosol] + H+ [cytosol] + BET [cytosol]
   Genes: (LEGAS_RS02800 and LEGAS_RS02795) or LEGAS_RS02795

27. manganese transport in via proton symport (rxn05618_c0), EC 2.A.55.-.-
   Mn2+ [extracellular space] + H+ [extracellular space] => Mn2+ [cytosol] + H+ [cytosol]
   Genes: LEGAS_RS08135

28. monosaccharide-transporting ATPase (rxn05160_c0), EC 3.6.3.17
   H2O [cytosol] + ATP [cytosol] + D-Ribose [extracellular space] => ADP [cytosol] + Phosphate [cytosol] + H+ [cytosol] + D-Ribose [cytosol]
   Genes: rbsD and LEGAS_RS00135 and LEGAS_RS00140 and LEGAS_RS00145

29. Crotono-betaine ABC transport (rxn05192_c0)
   H2O [cytosol] + ATP [cytosol] + crotonobetaine [extracellular space] => ADP [cytosol] + Phosphate [cytosol] + H+ [cytosol] + crotonobetaine [cytosol]
   Genes: LEGAS_RS02795 and LEGAS_RS02800

30. maltohexaose transport via ABC system (rxn10174_c0)
   H2O [cytosol] + ATP [cytosol] + Maltohexaose [extracellular space] => ADP [cytosol] + Phosphate [cytosol] + H+ [cytosol] + Maltohexaose [cytosol]
   Genes: LEGAS_RS05735 or LEGAS_RS05730 or LEGAS_RS05265 or LEGAS_RS05740

31. ATP phosphohydrolase (polar-amino-acid-importing) (rxn05155_c0), EC 3.6.3.21, 7.4.2.1
   H2O [cytosol] + ATP [cytosol] + L-Glutamine [extracellular space] => ADP [cytosol] + Phosphate [cytosol] + L-Glutamine [cytosol] + H+ [cytosol]
   Genes: LEGAS_RS01185 and LEGAS_RS01190 and LEGAS_RS01180 and LEGAS_RS07250

32. thiamine transport via ABC system (rxn05177_c0), EC 7.6.2.p
   H2O [cytosol] + ATP [cytosol] + Thiamin [extracellular space] => ADP [cytosol] + Phosphate [cytosol] + H+ [cytosol] + Thiamin [cytosol]
   Genes: LEGAS_RS02345 and LEGAS_RS02350

33. D-Glucose-ABC transport (rxn05147_c0), EC 7.5.2.-
   H2O [cytosol] + ATP [cytosol] + D-Glucose [extracellular space] => ADP [cytosol] + Phosphate [cytosol] + D-Glucose [cytosol] + H+ [cytosol]
   Genes: LEGAS_RS05745 and LEGAS_RS05265